Pathway: Sphingolipid metabolism - Yersinia frederiksenii
KEGG pathway yfr00600
Organism: Yersinia frederiksenii (Prokaryotes > Bacteria > Enterobacteria > Yersinia)
Derived from the reference map by orthology, which does not show that the pathway is active here.
Class: Metabolism > Lipid metabolism

Reactions:
  Lactosylceramide => Glucosylceramide. Lactosylceramide + H2O <=> Glucosylceramide + D-Galactose (R03355, EC 3.2.1.23). Catalysed by beta-galactosidase: lacZ (AW19_837).
  Gangliotriaosylceramide-II3 sulfate => Lactosylceramide sulfate. Gangliotriaosylceramide-II3 sulfate + H2O <=> Lactosylceramide sulfate + N-Acetyl-D-galactosamine (R12963, EC 3.2.1.52). Catalysed by hexosaminidase: chb (AW19_483).
  Globoside => alpha-D-Galactosyl-(1->4)-beta-D-galactosyl-(1->4)-beta-D-glucosyl-(1<->1)-ceramide. alpha-D-Galactosyl-(1->4)-beta-D-galactosyl-(1->4)-beta-D-glucosyl-(1<->1)-ceramide + N-Acetyl-D-galactosamine <=> Globoside + H2O (R04184, EC 3.2.1.52). Catalysed by hexosaminidase: chb.
  N-Acetyl-D-galactosaminyl-(N-acetylneuraminyl)-D-galactosyl-D-glucosylceramide => GM3. N-Acetyl-D-galactosaminyl-(N-acetylneuraminyl)-D-galactosyl-D-glucosylceramide + H2O <=> GM3 + N-Acetyl-D-galactosamine (R04586, EC 3.2.1.52). Catalysed by hexosaminidase: chb.
  GA2 => Lactosylceramide. GA2 + H2O <=> Lactosylceramide + N-Acetyl-D-galactosamine (R03492, EC 3.2.1.52). Catalysed by hexosaminidase: chb.
